Organism: Medicago truncatula
Source: MapMan bin assignment (PLAZA 5.0)

Genes assigned to this bin (1):
- Medtr7g070280

MapMan bin: RNA processing > RNA 3'-end processing > snRNA maturation > DSP snRNA processing complex > component DSP3/SIEL
Identifier: 16.3.2.1.3
Parent bin: RNA processing > RNA 3'-end processing > snRNA maturation > DSP snRNA processing complex
